MapMan bin: Chromatin organisation > post-translational histone modification > histone lysine methylation > JmjC group histone demethylase activities
Species: Amborella trichopoda
Database: MapMan bin assignment (PLAZA 5.0)
Identifier: 12.3.3.8
Parent bin: Chromatin organisation > post-translational histone modification > histone lysine methylation
Child terms with annotated genes: Chromatin organisation > post-translational histone modification > histone lysine methylation > JmjC group histone demethylase activities > histone demethylase (KDM3) (6); Chromatin organisation > post-translational histone modification > histone lysine methylation > JmjC group histone demethylase activities > histone demethylase (KDM5) (1); Chromatin organisation > post-translational histone modification > histone lysine methylation > JmjC group histone demethylase activities > histone demethylase (JMJD6) (2); Chromatin organisation > post-translational histone modification > histone lysine methylation > JmjC group histone demethylase activities > histone demethylase (PKDM7) (2); Chromatin organisation > post-translational histone modification > histone lysine methylation > JmjC group histone demethylase activities > histone demethylase (PKDM8) (1); Chromatin organisation > post-translational histone modification > histone lysine methylation > JmjC group histone demethylase activities > histone demethylase (PKDM9) (2); Chromatin organisation > post-translational histone modification > histone lysine methylation > JmjC group histone demethylase activities > histone demethylase (PKDM11) (1); Chromatin organisation > post-translational histone modification > histone lysine methylation > JmjC group histone demethylase activities > histone demethylase (PKDM12) (1)

Chromatin organisation > post-translational histone modification > histone lysine methylation > JmjC group histone demethylase activities > histone demethylase (KDM3) (6):
- ATR0706G211
- ATR0602G003
- ATR0618G076
- ATR0618G288
- ATR1132G114
- ATR0794G052

Chromatin organisation > post-translational histone modification > histone lysine methylation > JmjC group histone demethylase activities > histone demethylase (KDM5) (1):
- ATR0680G104

Chromatin organisation > post-translational histone modification > histone lysine methylation > JmjC group histone demethylase activities > histone demethylase (JMJD6) (2):
- ATR0697G006
- ATR0782G122

Chromatin organisation > post-translational histone modification > histone lysine methylation > JmjC group histone demethylase activities > histone demethylase (PKDM7) (2):
ATR0736G175, ATR1098G107

Chromatin organisation > post-translational histone modification > histone lysine methylation > JmjC group histone demethylase activities > histone demethylase (PKDM8) (1):
ATR0829G040

Chromatin organisation > post-translational histone modification > histone lysine methylation > JmjC group histone demethylase activities > histone demethylase (PKDM9) (2):
ATR0680G118, ATR0824G004

Chromatin organisation > post-translational histone modification > histone lysine methylation > JmjC group histone demethylase activities > histone demethylase (PKDM11) (1):
- ATR1152G085

Chromatin organisation > post-translational histone modification > histone lysine methylation > JmjC group histone demethylase activities > histone demethylase (PKDM12) (1):
- ATR0605G084
